Myo-inositol biosynthesis in Polysphondylium violaceum

Class: Polyol metabolism. Proteins placed by automatic annotation (unreviewed entries).

Sub-pathway: myo-inositol from D-glucose 6-phosphate
Step 1 of 2: inositol-3-phosphate synthase (EC 5.5.1.4). Genes: CYY_006443 (A0A8J4PQJ9)
  D-glucose 6-phosphate = 1D-myo-inositol 3-phosphate [RHEA:10716]
Step 2 of 2: inositol-phosphate phosphatase (EC 3.1.3.25); D-galactose 1-phosphate phosphatase (EC 3.1.3.94). Genes: CYY_005468 (A0A8J4V450)
  a myo-inositol phosphate + H2O = myo-inositol + phosphate [RHEA:24056]
  alpha-D-galactose 1-phosphate + H2O = D-galactose + phosphate [RHEA:29315]
